One subsystem of EMBL GEMs Pedobacter ruber DSM 24536, a genome-scale metabolic model of Pedobacter ruber DSM 24536: 3 reactions.
The model file names no subsystems; reactions are grouped by the subsystem or pathway that their identifiers have in BiGG, VMH, KEGG or MetaCyc, so a group may be only a fragment of its pathway.

reaction | equation | compartment | EC | gene rule | PMID
Fatty acid oxidation (octadecanoate) | ATP + 9 CoA + 8 FAD + 8 H2O + 8 NAD+ + Octadecanoate (n-C18:0) => 9 Acetyl-CoA + AMP + 8 FADH2 + 8 H+ + 8 NADH + Diphosphate | cytosol | - | - | -
FAS200 | 3 H+ + Malonyl-CoA + 2 NADPH + Octadecanoate (n-C18:0) => CO2 + CoA + H2O + 2 NADP+ + Arachidic acid | cytosol | - | - | -
PLCD | H2O + Phosphatidyl 1D myo inositol => 1,2-Diacyl-sn-glycerol (dihexadecanoyl, n-C16:0) + H+ + 1D-myo-Inositol 1-phosphate | cytosol | - | - | -

Subsystem: Fatty Acid Metabolism